# RNA processing > RNA modification > mRNA methylation > N6-methyladenosine methylation reading > methylation reader (ECT)

Organism: Oryza brachyantha
Source: MapMan bin assignment (PLAZA 5.0)

Genes assigned to this bin (11):
- LOC102707011 (YTH domain-containing protein ECT4-like)
- LOC102707720 (YTH domain-containing protein ECT2)
- LOC102709138 (uncharacterized LOC102709138)
- LOC102709215 (uncharacterized LOC102709215)
- LOC102711699 (uncharacterized LOC102711699)
- LOC102717328 (YTH domain-containing protein ECT4-like)
- LOC102717458 (YTH domain-containing protein ECT1-like)
- LOC102719102 (YTH domain-containing protein ECT1-like)
- LOC102719216 (YTH domain-containing protein ECT3-like)
- OB03G14460
- OB08G16330

Identifier: 16.5.8.2.1
Parent bin: RNA processing > RNA modification > mRNA methylation > N6-methyladenosine methylation reading
